One subsystem of 9601 (GEMsforTrophicLevels), a genome-scale metabolic model of Pongo abelii: 75 reactions and 46 genes.

1. HMR 2472, EC 1.14.19.-
   H+ + linolenoyl-CoA + NADPH + O2 => (6Z,9Z,12Z,15Z)-octadecatetraenoyl-CoA + 2 H2O + NADP+  (cytosol)
   Genes: FADS3 or FADS2 or FADS1

2. HMR_2475, EC 2.3.1.199
   (6Z,9Z,12Z,15Z)-octadecatetraenoyl-CoA + H+ + malonyl-CoA => 3-keto-eicosa-8,11,14,17-all-cis-tetraenoyl-CoA + CO2 + CoA  (cytosol)
   Genes: ELOVL1 or ELOVL3 or ENSPPYG00000015000 or ELOVL7 or ELOVL2 or ELOVL5 or ENSPPYG00000016794
   Evidence: PMID 10970790

3. HMR_2478, EC 1.1.1.330
   3-keto-eicosa-8,11,14,17-all-cis-tetraenoyl-CoA + H+ + NADPH => 3(S)-hydroxy-all-cis-8,11,14,17-eicosatetraenoyl-CoA + NADP+  (cytosol)
   Genes: HSD17B12
   Evidence: PMID 10970790

4. HMR_2480, EC 4.2.1.134
   3(S)-hydroxy-all-cis-8,11,14,17-eicosatetraenoyl-CoA => eicosa-(2E,8Z,11Z,14Z,17Z)-pentaenoyl-CoA + H2O  (cytosol)
   Genes: HACD1 or HACD3 or ENSPPYG00000013472 or ENSPPYG00000016071 or HACD4
   Evidence: PMID 10970790

5. HMR_2482, EC 1.3.1.93
   eicosa-(2E,8Z,11Z,14Z,17Z)-pentaenoyl-CoA + H+ + NADPH => (8Z,11Z,14Z,17Z)-eicosatetraenoyl-CoA + NADP+  (cytosol)
   Genes: TECR or TECRL
   Evidence: PMID 10970790

6. HMR 2484, EC 1.14.19.-
   (8Z,11Z,14Z,17Z)-eicosatetraenoyl-CoA + H+ + NADPH + O2 => (5Z,8Z,11Z,14Z,17Z)-eicosapentaenoyl-CoA + 2 H2O + NADP+  (cytosol)
   Genes: FADS3 or FADS2 or FADS1

7. HMR_2486, EC 2.3.1.199
   (5Z,8Z,11Z,14Z,17Z)-eicosapentaenoyl-CoA + H+ + malonyl-CoA => 3-oxo-docosa-7,10,13,16,19-all-cis-pentaenoyl-CoA + CO2 + CoA  (cytosol)
   Genes: ELOVL1 or ELOVL3 or ENSPPYG00000015000 or ELOVL7 or ELOVL2 or ELOVL5 or ENSPPYG00000016794
   Evidence: PMID 10970790

8. HMR_2489, EC 1.1.1.330
   3-oxo-docosa-7,10,13,16,19-all-cis-pentaenoyl-CoA + H+ + NADPH => 3(S)-hydroxy-docosa-7,10,13,16,19-all-cis-pentaenoyl-CoA + NADP+  (cytosol)
   Genes: HSD17B12
   Evidence: PMID 10970790

9. HMR_2491, EC 4.2.1.134
   3(S)-hydroxy-docosa-7,10,13,16,19-all-cis-pentaenoyl-CoA => 2-trans-7,10,13,16,19-all-cis-docosahexaenoyl-CoA + H2O  (cytosol)
   Genes: HACD1 or HACD3 or ENSPPYG00000013472 or ENSPPYG00000016071 or HACD4
   Evidence: PMID 10970790

10. HMR_2493, EC 1.3.1.93
   2-trans-7,10,13,16,19-all-cis-docosahexaenoyl-CoA + H+ + NADPH => (7Z,10Z,13Z,16Z,19Z)-docosapentaenoyl-CoA + NADP+  (cytosol)
   Genes: TECR or TECRL
   Evidence: PMID 10970790

11. HMR 2495
   (7Z,10Z,13Z,16Z,19Z)-docosapentaenoyl-CoA + H+ + NADPH + O2 => (4Z,7Z,10Z,13Z,16Z,19Z)-docosahexaenoyl-CoA + 2 H2O + NADP+  (cytosol)

12. HMR_2497, EC 2.3.1.199
   (7Z,10Z,13Z,16Z,19Z)-docosapentaenoyl-CoA + H+ + malonyl-CoA => 3-oxo-tetracosa-9,12,15,18,21-all-cis-pentaenoyl-CoA + CO2 + CoA  (cytosol)
   Genes: ELOVL1 or ELOVL3 or ENSPPYG00000015000 or ELOVL7 or ELOVL2 or ELOVL5 or ENSPPYG00000016794
   Evidence: PMID 10970790

13. HMR_2499, EC 1.1.1.330
   3-oxo-tetracosa-9,12,15,18,21-all-cis-pentaenoyl-CoA + H+ + NADPH => 3(S)-hydroxy-tetracosa-9,12,15,18,21-all-cis-pentaenoyl-CoA + NADP+  (cytosol)
   Genes: HSD17B12
   Evidence: PMID 10970790

14. HMR_2501, EC 4.2.1.134
   3(S)-hydroxy-tetracosa-9,12,15,18,21-all-cis-pentaenoyl-CoA => 2-trans-9,12,15,18,21-all-cis-tetracosahexaenoyl-CoA + H2O  (cytosol)
   Genes: HACD1 or HACD3 or ENSPPYG00000013472 or ENSPPYG00000016071 or HACD4
   Evidence: PMID 10970790

15. HMR_2503, EC 1.3.1.93
   2-trans-9,12,15,18,21-all-cis-tetracosahexaenoyl-CoA + H+ + NADPH => (9Z,12Z,15Z,18Z,21Z)-tetracosapentaenoyl-CoA + NADP+  (cytosol)
   Genes: TECR or TECRL
   Evidence: PMID 10970790

16. HMR_2505, EC 1.14.19.3
   (9Z,12Z,15Z,18Z,21Z)-tetracosapentaenoyl-CoA + H+ + NADH + O2 => (6Z,9Z,12Z,15Z,18Z,21Z)-tetracosahexaenoyl-CoA + 2 H2O + NAD+  (cytosol)
   Genes: FADS3 or FADS2 or FADS1

17. HMR_2515, EC 2.3.1.199
   (8Z,11Z,14Z,17Z)-eicosatetraenoyl-CoA + H+ + malonyl-CoA => 3-oxo-docosa-10,13,16,19-all-cis-tetraenoyl-CoA + CO2 + CoA  (cytosol)
   Genes: ELOVL1 or ELOVL3 or ENSPPYG00000015000 or ELOVL7 or ELOVL2 or ELOVL5 or ENSPPYG00000016794
   Evidence: PMID 10970790

18. HMR_2516, EC 1.1.1.330
   3-oxo-docosa-10,13,16,19-all-cis-tetraenoyl-CoA + H+ + NADPH => 3(S)-hydroxy-docosa-10,13,16,19-all-cis-tetraenoyl-CoA + NADP+  (cytosol)
   Genes: HSD17B12
   Evidence: PMID 10970790

19. HMR_2518, EC 4.2.1.134
   3(S)-hydroxy-docosa-10,13,16,19-all-cis-tetraenoyl-CoA => H2O + trans,cis,cis,cis,cis-2,10,13,16,19-docosapentaenoyl-CoA  (cytosol)
   Genes: HACD1 or HACD3 or ENSPPYG00000013472 or ENSPPYG00000016071 or HACD4
   Evidence: PMID 10970790

20. HMR_2520, EC 1.3.1.93
   H+ + NADPH + trans,cis,cis,cis,cis-2,10,13,16,19-docosapentaenoyl-CoA => 10,13,16,19-docosatetraenoyl-CoA + NADP+  (cytosol)
   Genes: TECR or TECRL
   Evidence: PMID 10970790

21. HMR_2522, EC 2.3.1.199
   10,13,16,19-docosatetraenoyl-CoA + H+ + malonyl-CoA => 3-oxo-tetracosa-12,15,18,21-all-cis-tetraenoyl-CoA + CO2 + CoA  (cytosol)
   Genes: ELOVL1 or ELOVL3 or ENSPPYG00000015000 or ELOVL7 or ELOVL2 or ELOVL5 or ENSPPYG00000016794
   Evidence: PMID 10970790

22. HMR_2524, EC 1.1.1.330
   3-oxo-tetracosa-12,15,18,21-all-cis-tetraenoyl-CoA + H+ + NADPH => 3(S)-hydroxy-tetracosa-12,15,18,21-all-cis-tetraenoyl-CoA + NADP+  (cytosol)
   Genes: HSD17B12
   Evidence: PMID 10970790

23. HMR_2526, EC 4.2.1.134
   3(S)-hydroxy-tetracosa-12,15,18,21-all-cis-tetraenoyl-CoA => H2O + trans,cis,cis,cis,cis-2,12,15,18,21-tetracosapentaenoyl-CoA  (cytosol)
   Genes: HACD1 or HACD3 or ENSPPYG00000013472 or ENSPPYG00000016071 or HACD4
   Evidence: PMID 10970790

24. HMR_2528, EC 1.3.1.93
   H+ + NADPH + trans,cis,cis,cis,cis-2,12,15,18,21-tetracosapentaenoyl-CoA => 12,15,18,21-tetracosatetraenoyl-CoA + NADP+  (cytosol)
   Genes: TECR or TECRL
   Evidence: PMID 10970790

25. HMR_2510, EC 1.3.3.6
   (6Z,9Z,12Z,15Z,18Z,21Z)-tetracosahexaenoyl-CoA + O2 => delta2-THA-CoA + H2O2  (peroxisome)
   Genes: ACOX1 or ACOX3
   Evidence: PMID 11734209

26. HMR_2511, EC 4.2.1.17
   delta2-THA-CoA + H2O => 3-hydroxy-THA-CoA  (peroxisome)
   Genes: HADHA and EHHADH and ECI2
   Evidence: PMID 11734209

27. HMR_2512, EC 1.1.1.35, 1.1.1.211
   3-hydroxy-THA-CoA + NAD+ => 3-keto-THA-CoA + H+ + NADH  (peroxisome)
   Genes: ACAA1 and EHHADH and HSD17B4
   Evidence: PMID 11734209

28. HMR_2513, EC 2.3.1.16
   3-keto-THA-CoA + CoA => (4Z,7Z,10Z,13Z,16Z,19Z)-docosahexaenoyl-CoA + acetyl-CoA  (peroxisome)
   Genes: MYO5B and ACAA1
   Evidence: PMID 11734209

29. Very-Long-Chain 3-Oxoacyl Coenzyme A Synthase, EC 2.3.1.199
   H+ + linolenoyl-CoA + malonyl-CoA => 3-oxoeicosa-cis,cis,cis-11,14,17-trienoyl-CoA + CO2 + CoA  (cytosol)
   Genes: ELOVL1 or ELOVL3 or ENSPPYG00000015000 or ELOVL7 or ELOVL2 or ELOVL5 or ENSPPYG00000016794
   Evidence: PMID 10970790

30. Very-Long-Chain 3-Oxoacyl Coenzyme A Reductase, EC 1.1.1.330
   3-oxoeicosa-cis,cis,cis-11,14,17-trienoyl-CoA + H+ + NADPH => (3S)-hydroxy-eicosa-cis,cis,cis-11,14,17-trienoyl-CoA + NADP+  (cytosol)
   Genes: HSD17B12
   Evidence: PMID 10970790

31. Very-Long-Chain (3R)-3-Hydroxyacyl Coenzyme A Dehydratase, EC 4.2.1.134
   (3S)-hydroxy-eicosa-cis,cis,cis-11,14,17-trienoyl-CoA => H2O + trans,cis,cis,cis-2,11,14,17-eicosatetraenoyl-CoA  (cytosol)
   Genes: HACD1 or HACD3 or ENSPPYG00000013472 or ENSPPYG00000016071 or HACD4
   Evidence: PMID 10970790

32. Very-Long-Chain Enoyl Coenzyme A Reductase, EC 1.3.1.93
   H+ + NADPH + trans,cis,cis,cis-2,11,14,17-eicosatetraenoyl-CoA => (11Z,14Z,17Z)-eicosatrienoyl-CoA + NADP+  (cytosol)
   Genes: TECR or TECRL
   Evidence: PMID 10970790

33. Very-Long-Chain 3-Oxoacyl Coenzyme A Synthase, EC 2.3.1.199
   (11Z,14Z,17Z)-eicosatrienoyl-CoA + H+ + malonyl-CoA => 3-oxo-docosa-13,16,19-all-cis-trienoyl-CoA + CO2 + CoA  (cytosol)
   Genes: ELOVL1 or ELOVL3 or ENSPPYG00000015000 or ELOVL7 or ELOVL2 or ELOVL5 or ENSPPYG00000016794
   Evidence: PMID 10970790

34. Very-Long-Chain 3-Oxoacyl Coenzyme A Reductase, EC 1.1.1.330
   3-oxo-docosa-13,16,19-all-cis-trienoyl-CoA + H+ + NADPH => 3(S)-hydroxy-docosa-13,16,19-all-cis-trienoyl-CoA + NADP+  (cytosol)
   Genes: HSD17B12
   Evidence: PMID 10970790

35. Very-Long-Chain (3R)-3-Hydroxyacyl Coenzyme A Dehydratase, EC 4.2.1.134
   3(S)-hydroxy-docosa-13,16,19-all-cis-trienoyl-CoA => H2O + trans,cis,cis,cis-2,13,16,19-docosatetraenoyl-CoA  (cytosol)
   Genes: HACD1 or HACD3 or ENSPPYG00000013472 or ENSPPYG00000016071 or HACD4
   Evidence: PMID 10970790

36. Very-Long-Chain Enoyl Coenzyme A Reductase, EC 1.3.1.93
   H+ + NADPH + trans,cis,cis,cis-2,13,16,19-docosatetraenoyl-CoA => 13,16,19-docosatrienoyl-CoA + NADP+  (cytosol)
   Genes: TECR or TECRL
   Evidence: PMID 10970790

37. HMR_2544, EC 1.13.11.34
   EPA + O2 => 5(S)-HpEPE  (cytosol)
   Genes: ALOX5
   Evidence: PMID 10617998

38. HMR_2545
   5(S)-HEPE + H2O <=> 5(S)-HpEPE + 2 H+  (cytosol)
   Evidence: PMID 6330066

39. HMR_2549
   5(S)-HpEPE <=> H2O + leukotriene A5  (cytosol)
   Evidence: PMID 8847485

40. HMR_2550
   H2O + leukotriene A5 => 5,12-dihydroxy-(6E)-LTB5  (cytosol)
   Evidence: PMID 8847485

41. HMR_2551, EC 3.3.2.6
   H2O + leukotriene A5 <=> leukotriene B5  (cytosol)
   Genes: LTA4H
   Evidence: PMID 6330066, 6096400

42. HMR_2553, EC 1.14.13.30
   H+ + leukotriene B5 + NADPH + O2 => 20-hydroxy-LTB5 + H2O + NADP+  (cytosol)
   Genes: CYP4F12 or LOC100461079
   Evidence: PMID 8847485

43. HMR_2552, EC 4.4.1.20
   GSH + leukotriene A5 <=> leukotriene C5  (cytosol)
   Genes: LTC4S
   Evidence: PMID 6096400, 6330066

44. HMR_2556, EC 2.3.2.2
   H2O + leukotriene C5 <=> glutamate + leukotriene D5  (cytosol)
   Genes: GGT6 or GGT7 or LOC100441042 or LOC100441416 or LOC100448415
   Evidence: PMID 6096400, 6330066

45. HMR_2546, EC 1.1.1.184
   5(S)-HEPE + NADP+ <=> 5-oxo-EPE + H+ + NADPH  (cytosol)
   Genes: DHRS4 or CBR1 or CBR3
   Evidence: PMID 8847485

46. HMR_2548, EC 1.1.1.184
   5(S)-HEPE + NADP+ <=> 5-oxo-EPE + H+ + NADPH  (peroxisome)
   Genes: DHRS4 or CBR1 or CBR3
   Evidence: PMID 8847485

47. HMR_2555, EC 1.14.13.30
   H+ + leukotriene B5 + NADPH + O2 => 20-hydroxy-LTB5 + H2O + NADP+  (endoplasmic reticulum)
   Genes: CYP4F12 or LOC100461079
   Evidence: PMID 8847485

48. HMR_2557, EC 1.14.99.1
   EPA + O2 => 15(R)-HpEPE  (cytosol)
   Genes: PTGS2 or PTGS1
   Evidence: PMID 11034610

49. HMR 2558
   15(R)-HpEPE => 15(S)-HpEPE  (cytosol)

50. HMR_2559
   15(S)-HEPE + H2O <=> 15(S)-HpEPE + 2 H+  (cytosol)
   Evidence: PMID 11034610

51. HMR 2560
   15(R)-HEPE + H2O <=> 15(R)-HpEPE + 2 H+  (cytosol)

52. HMR_2561, EC 1.13.11.34
   15(R)-HEPE + O2 => 5(S),6(S)-epoxy-15(R)-HEPE + H2O  (cytosol)
   Genes: ALOX5

53. HMR_2562, EC 3.3.2.9, 3.3.2.10
   5(S),6(S)-epoxy-15(R)-HEPE + H2O => 15-epi-lipoxin B5  (cytosol)
   Genes: LOC100437687 or EPHX2
   Evidence: PMID 11034610

54. HMR_2563, EC 3.3.2.9, 3.3.2.10
   5(S),6(S)-epoxy-15(R)-HEPE + H2O => 15-epi-lipoxin A5  (cytosol)
   Genes: LOC100437687 or EPHX2
   Evidence: PMID 11034610

55. HMR_2565, EC 1.13.11.34
   EPA + O2 => 5(S)-HpEPE  (nucleus)
   Genes: ALOX5
   Evidence: PMID 10617998

56. HMR_2566, EC 1.14.99.1
   EPA + O2 => 15(R)-HpEPE  (nucleus)
   Genes: PTGS2 or PTGS1
   Evidence: PMID 11034610

57. HMR_2567
   15(R)-HEPE + H2O <=> 15(R)-HpEPE + 2 H+  (nucleus)

58. HMR_2568, EC 1.13.11.34
   15(R)-HEPE + O2 => 5(S),6(S)-epoxy-15(R)-HEPE + H2O  (nucleus)
   Genes: ALOX5
   Evidence: PMID 11034610

59. HMR_2570, EC 1.14.99.1
   EPA + O2 => 15(R)-HpEPE  (endoplasmic reticulum)
   Genes: PTGS2 or PTGS1
   Evidence: PMID 11034610

60. HMR 2571
   15(R)-HEPE + H2O <=> 15(R)-HpEPE + 2 H+  (endoplasmic reticulum)

61. HMR_2572, EC 1.13.11.34
   15(R)-HEPE + O2 => 5(S),6(S)-epoxy-15(R)-HEPE + H2O  (endoplasmic reticulum)
   Genes: ALOX5
   Evidence: PMID 11034610

62. HMR_2573, EC 3.3.2.9, 3.3.2.10
   5(S),6(S)-epoxy-15(R)-HEPE + H2O => 15-epi-lipoxin A5  (endoplasmic reticulum)
   Genes: LOC100437687 or EPHX2
   Evidence: PMID 11034610

63. HMR_2574, EC 3.3.2.9, 3.3.2.10
   5(S),6(S)-epoxy-15(R)-HEPE + H2O => 15-epi-lipoxin B5  (endoplasmic reticulum)
   Genes: LOC100437687 or EPHX2
   Evidence: PMID 11034610

64. HMR_2576, EC 1.14.99.1
   EPA + O2 => 15(R)-HpEPE  (peroxisome)
   Genes: PTGS2 or PTGS1
   Evidence: PMID 11034610

65. HMR_2577
   15(R)-HEPE + H2O <=> 15(R)-HpEPE + 2 H+  (peroxisome)

66. HMR_2578, EC 1.13.11.34
   15(R)-HEPE + O2 => 5(S),6(S)-epoxy-15(R)-HEPE + H2O  (peroxisome)
   Genes: ALOX5

67. HMR_2579, EC 3.3.2.9, 3.3.2.10
   5(S),6(S)-epoxy-15(R)-HEPE + H2O => 15-epi-lipoxin A5  (peroxisome)
   Genes: LOC100437687 or EPHX2
   Evidence: PMID 11034610

68. HMR_2580, EC 3.3.2.9, 3.3.2.10
   5(S),6(S)-epoxy-15(R)-HEPE + H2O => 15-epi-lipoxin B5  (peroxisome)
   Genes: LOC100437687 or EPHX2
   Evidence: PMID 11034610

69. Prostaglandin-Endoperoxide Synthase, EC 1.14.99.1
   EPA + H+ + NADPH + 2 O2 => H2O + NADP+ + PGH3  (cytosol)
   Genes: PTGS2 or ENSPPYG00000010568 or PTGS1

70. HMR_2583, EC 5.3.99.3
   PGH3 <=> prostaglandin E3  (cytosol)
   Genes: PTGES2 or ENSPPYG00000019682
   Evidence: PMID 12234478

71. HMR_2582, EC 1.14.99.1
   EPA + H+ + NADPH + 2 O2 => H2O + NADP+ + PGH3  (nucleus)
   Genes: PTGS2 or ENSPPYG00000010568 or PTGS1

72. HMR_2584, EC 5.3.99.3
   PGH3 <=> prostaglandin E3  (nucleus)
   Genes: PTGES2 or ENSPPYG00000019682
   Evidence: PMID 12234478

73. HMR_2586, EC 1.13.11.34
   (18R)-HEPE + O2 => 5,6-epoxy,(18R)-HEPE + H2O  (cytosol)
   Genes: ALOX5

74. HMR_2587
   5,12,18R-TriHEPE <=> 5,6-epoxy,(18R)-HEPE + H2O  (cytosol)
   Evidence: PMID 11034610

75. HMR_2588, EC 1.13.11.34
   (18R)-hydroxy-(5Z,8Z,11Z,14Z,16E)-eicosapentaenoic acid + O2 <=> 5,6-epoxy,(18R)-HEPE + H2O  (cytosol)
   Genes: ALOX5
   Evidence: PMID 11034610

Subsystem: Omega-3 fatty acid metabolism